# Non-homologous end-joining - Haliotis rufescens (red abalone)
KEGG pathway hrf03450
Organism: Haliotis rufescens (red abalone) (Eukaryotes > Animals > other Protostomes > Mollusks)
Derived from the reference map by orthology, which does not show that the pathway is active here.
Class: Genetic Information Processing > Replication and repair

Nonhomologous end joining (NHEJ) eliminates DNA double-strand breaks (DSBs) by direct ligation. NHEJ involves binding of the KU heterodimer to double-stranded DNA ends, recruitment of DNA-PKcs (MRX complex in yeast), processing of ends, and recruitment of the DNA ligase IV (LIG4)-XRCC4 complex, which brings about ligation. A recent study shows that bacteria accomplish NHEJ using just two proteins (Ku and DNA ligase), whereas eukaryotes require many factors. NHEJ repairs DSBs at all stages of the cell cycle, bringing about the ligation of two DNA DSBs without the need for sequence homology, and so is error-prone.

Genes:
124141261: DNA polymerase lambda-like [K03512; EC 2.7.7.7, 4.2.99.-]
124138105: DNA nucleotidylexotransferase-like isoform X1 [K03513; EC 2.7.7.7]
124138930: flap endonuclease 1-like [K04799; EC 3.1.-.-]
124137282: DNA-dependent protein kinase catalytic subunit-like [K06642; EC 2.7.11.1]
124133173: DNA ligase 4-like [K10777; EC 6.5.1.1]
124142320: double-strand break repair protein MRE11 [K10865]
124133711: DNA repair protein RAD50 [K10866; EC 3.6.-.-]
124143975: ATP-dependent DNA helicase 2 subunit 1 [K10884]
124147426: ATP-dependent DNA helicase 2 subunit 2 [K10885]
124138171: DNA-repair protein XRCC4 [K10886]
124140171: DNA cross-link repair 1C protein [K10887; EC 3.1.-.-]
124135846: non-homologous end-joining factor 1 [K10980]
